4 hydroxyphenylacetate catabolism in Lentzea kentuckyensis NRRL B 24416
Subsystem of EMBL GEMs Lentzea kentuckyensis NRRL B 24416, a genome-scale metabolic model of Lentzea kentuckyensis NRRL B 24416. It holds 5 reactions and 3 genes.
The model file names no subsystems; reactions are grouped by the subsystem or pathway that their identifiers have in BiGG, VMH, KEGG or MetaCyc, so a group may be only a fragment of its pathway.

- H+ + NADH + O2 + 4-Hydroxyphenylacetate => H2O + NAD+ + 3-4-Dihydroxyphenylacetate in the cytosol. 4 hydroxyphenylacetate 3 monooxygenase nadh (EC 1.14.14.9), encoded by WP_086666304.1.
- O2 + 3-4-Dihydroxyphenylacetate => H+ + 2-Hydroxy-5-carboxymethylmuconate-Semialdehyde in the cytosol. 3 4 dihydroxyphenylacetate 2 3 dioxygenase (EC 1.13.11.15), no gene assigned.
- H2O + NAD+ + 2-Hydroxy-5-carboxymethylmuconate-Semialdehyde => 2 H+ + NADH + 5-Carboxymethyl-2-hydroxymuconate in the cytosol. 4 carboxy 2 hydroxymuconate 6 semialdehyde dehydrogenase (EC 1.2.1.60), encoded by WP_086667475.1.
- 5-Carboxymethyl-2-hydroxymuconate => 5-Carboxy-2-oxohept-3-enedioate in the cytosol. 5 carboxymethyl 2 hydroxymuconate delta isomerase (EC 5.3.3.10), no gene assigned.
- H+ + 5-Carboxy-2-oxohept-3-enedioate => CO2 + 2-Hydroxyhepta-2-4-dienedioate in the cytosol. 5 carboxy 2 oxohept 3 enedioate decarboxylation, encoded by WP_086662543.1.